# Vitamin B6 metabolism - Christensenella minuta
KEGG pathway cmiu00750
Organism: Christensenella minuta (Prokaryotes > Bacteria > Clostridia > Christensenella)
Genes are placed on KEGG's reference pathway by orthology. The organism may not use every step.
Class: Metabolism > Metabolism of cofactors and vitamins

[Reactions]
  2-Oxo-3-hydroxy-4-phosphobutanoate <=> O-Phospho-4-hydroxy-L-threonine. O-Phospho-4-hydroxy-L-threonine + 2-Oxoglutarate <=> 2-Oxo-3-hydroxy-4-phosphobutanoate + L-Glutamate (R05085, EC 2.6.1.52). Catalysed by phosphoserine aminotransferase: B1H56_12465.
  D-Ribose 5-phosphate + D-Glyceraldehyde 3-phosphate + L-Glutamine => Pyridoxal phosphate. D-Ribose 5-phosphate + D-Glyceraldehyde 3-phosphate + L-Glutamine <=> Pyridoxal phosphate + L-Glutamate + 3 H2O + Orthophosphate (R10089, EC 4.3.3.6). Catalysed by pyridoxal 5'-phosphate synthase pdxS subunit: B1H56_05490; pyridoxal 5'-phosphate synthase pdxT subunit: B1H56_05485.
  O-Phospho-4-hydroxy-L-threonine => 4-Hydroxy-L-threonine. O-Phospho-4-hydroxy-L-threonine + H2O <=> 4-Hydroxy-L-threonine + Orthophosphate (R05086, EC 4.2.3.1). Catalysed by threonine synthase: B1H56_08020.

[Modules complete in this genome]
  Pyridoxal phosphate biosynthesis, R5P + glyceraldehyde-3P + glutamine => pyridoxal-P (M00916)
